Gluconeogenesis in Candidatus Photodesmus katoptron Akat1

Class: Carbohydrate biosynthesis. Proteins placed by automatic annotation (unreviewed entries).

Member: glucose-6-phosphate isomerase (EC 5.3.1.9). Genes: pgi (O1U_0445, S3DHQ8)
  alpha-D-glucose 6-phosphate = beta-D-fructose 6-phosphate [RHEA:11816]
Member: triose-phosphate isomerase (EC 5.3.1.1). Genes: tpiA (O1U_0825, S3DZX7)
  D-glyceraldehyde 3-phosphate = dihydroxyacetone phosphate [RHEA:18585]
